Pathway: Arginine biosynthesis - Stenotrophomonas aracearum
KEGG pathway sarc00220
Organism: Stenotrophomonas aracearum (Prokaryotes > Bacteria > other Gammaproteobacteria > Stenotrophomonas)
Genes are placed on KEGG's reference pathway by orthology. The organism may not use every step.
Only part of this genome's gene assignments is listed here.
Class: Metabolism > Amino acid metabolism

Reactions
  N-Acetyl-L-glutamate 5-phosphate => N-Acetyl-L-glutamate 5-semialdehyde. N-Acetyl-L-glutamate 5-semialdehyde + Orthophosphate + NADP+ <=> N-Acetyl-L-glutamate 5-phosphate + NADPH + H+ (R03443, EC 1.2.1.38). Catalysed by N-acetyl-gamma-glutamyl-phosphate reductase: argC (PDM28_12595).
  N-Acetyl-L-glutamate 5-semialdehyde => N-Acetylornithine. N-Acetylornithine + 2-Oxoglutarate <=> N-Acetyl-L-glutamate 5-semialdehyde + L-Glutamate (R02283, EC 2.6.1.11). Catalysed by acetylornithine/N-succinyldiaminopimelate aminotransferase: PDM28_15405.
  N-(L-Arginino)succinate => L-Arginine + Fumarate. N-(L-Arginino)succinate <=> Fumarate + L-Arginine (R01086, EC 4.3.2.1). Catalysed by argininosuccinate lyase: argH (PDM28_12590).
  L-Glutamine => Carbamoyl phosphate. 2 ATP + L-Glutamine + HCO3- + H2O <=> 2 ADP + Orthophosphate + L-Glutamate + Carbamoyl phosphate (R00575, EC 6.3.5.5). Catalysed by carbamoyl-phosphate synthase large subunit: carB (PDM28_08450); carbamoyl-phosphate synthase small subunit: carA (PDM28_08445).
  L-Arginine => L-Ornithine + Urea. L-Arginine + H2O <=> L-Ornithine + Urea (R00551, EC 3.5.3.1). Catalysed by arginase: rocF (PDM28_01635).
  L-Arginine <=> L-Citrulline. L-Arginine + H2O <=> L-Citrulline + Ammonia (R00552, EC 3.5.3.6). Catalysed by arginine deiminase: arcA (PDM28_09225).
  L-Glutamine => Ammonia. L-Glutamine + H2O <=> L-Glutamate + Ammonia (R00256, EC 6.3.5.5). Catalysed by carbamoyl-phosphate synthase large subunit: carB; carbamoyl-phosphate synthase small subunit: carA.
  Urea => Ammonia + HCO3-. Urea + 2 H2O <=> HCO3- + 2 Ammonia (R13420, EC 3.5.1.5). Catalysed by urease subunit alpha: ureC (PDM28_00210); urease subunit gamma: ureA (PDM28_00220).

Modules complete in this genome
  Ornithine biosynthesis, glutamate => ornithine (M00028)
  Arginine biosynthesis, glutamate => acetylcitrulline => arginine (M00845)
